One subsystem of Pitalicum (Penicillium-GEMs), a genome-scale metabolic model of Penicillium italicum: 5 reactions and 9 genes.
The model file names no subsystems; reactions are grouped by the subsystem or pathway that their identifiers have in BiGG, VMH, KEGG or MetaCyc, so a group may be only a fragment of its pathway.

- (S)-3-hydroxy-3-methylglutaryl-CoA → acetoacetate + acetyl-CoA in the CCO-CYTOSOL. no name ENZRXN-18451, encoded by KGO73919.1.
- 4-methyl-2-oxopentanoate + NAD+ + CoA → CO2 + isovaleryl-CoA + NADH in the CCO-CYTOSOL. 4-methyl-2-oxopentanoate dehydrogenase (acylating), encoded by (KGO74537.1) and (KGO78530.1) and (KGO77392.1) and (KGO74772.1).
- H+ + isovaleryl-CoA + an oxidized electron-transfer flavoprotein → 3-methylcrotonyl-CoA + a reduced electron-transfer flavoprotein in the CCO-CYTOSOL. no name ENZRXN-12263, encoded by KGO68939.1.
- hydrogencarbonate + 3-methylcrotonyl-CoA + ATP → 3-methylglutaconyl-CoA + H+ + phosphate + ADP in the CCO-CYTOSOL. no name ENZRXN-10221, encoded by (KGO68943.1) and (KGO68938.1).
- (S)-3-hydroxy-3-methylglutaryl-CoA ⇌ H2O + 3-methylglutaconyl-CoA in the CCO-CYTOSOL. no name ENZRXN-23228, encoded by KGO77812.1.

Subsystem: L-leucine degradation I